MapMan bin: Vesicle trafficking > ER export trafficking > Coat protein II (COPII) coatomer machinery > coat protein complex > Sec23/24 cargo adaptor subcomplex > component Sec24
Species: Selaginella moellendorffii
Database: MapMan bin assignment (PLAZA 5.0)
Identifier: 22.1.1.1.3.2
Parent bin: Vesicle trafficking > ER export trafficking > Coat protein II (COPII) coatomer machinery > coat protein complex > Sec23/24 cargo adaptor subcomplex

Genes assigned to this bin (2):
- SMO307G0046
- SMO364G0846
